358742.4 (emmamglass/ProbioticsAndWomensHealth): Lysine degradation
Organism: Enterocloster aldenensis
8 reactions and 8 genes.
The model file names no subsystems; reactions are grouped by the subsystem or pathway that their identifiers have in BiGG, VMH, KEGG or MetaCyc, so a group may be only a fragment of its pathway.
Identifiers like cbol:CGC65_17860 are KEGG genes, often of other species, which seem to stand in for this genome's matching genes.

reaction | equation | compartment | EC | gene rule | PMID
2,5-Diaminohexanoate:NAD+ oxidoreductase (deaminating) | 2,5-Diaminohexanoate + H2O + NAD <=> 2-Amino-5-oxohexanoate + NADH + NH3 + H+ | cytosol | 1.4.1.12 | cbol:CGC65_17860 | -
2,5-Diaminohexanoate:NADP+ oxidoreductase (deaminating) | H2O + NADP + 2,5-Diaminohexanoate <=> NADPH + NH3 + H+ + 2-Amino-5-oxohexanoate | cytosol | 1.4.1.12 | cbol:CGC65_17860 | -
L-3-Aminobutyryl-CoA ammonia-lyase | L-3-Aminobutyryl-CoA => NH3 + Crotonyl-CoA | cytosol | 4.3.1.14 | phy:AJ81_05560 | -
Butanoyl-CoA:acetoacetate CoA-transferase | Acetoacetate + Butyryl-CoA <=> Butyrate + Acetoacetyl-CoA | cytosol | 2.8.3.9 | cst:CLOST_1124 or cmiu:B1H56_13345 | -
glutarate-semialdehyde:NAD+ oxidoreductase | 5-Oxopentanoate + H2O + NAD <=> Glutarate + NADH + 2 H+ | cytosol | 1.2.1.20 | pnp:IJ22_14300 | -
Acetyl-CoA:N6-hydroxy-L-lysine 6-acetyltransferase | N6-Hydroxy-L-lysine + Acetyl-CoA => N6-Acetyl-N6-hydroxylysine + CoA | cytosol | 2.3.1.102 | npl:FGF80_16860 | -
L-Lysine 2,3-aminomutase | L-Lysine <=> L-beta-Lysine | cytosol | 5.4.3.2 | lacy:A4V08_08900 | -
D-Lysine:2-oxocarboxylate aminotransferase | D-Lysine + 2-Oxo acid <=> 2-Oxo-6-aminocaproate + D-Amino acid | cytosol | 2.6.1.21 | cbol:CGC65_21990 | -